Biotin metabolism in Meleagris gallopavo
Subsystem of Path2Models BMID000000140345, a genome-scale metabolic model of Meleagris gallopavo. It holds 5 reactions and 3 genes.
The model assigns no subsystems; reactions are grouped by the KEGG pathway of their KEGG reaction, so a group may be only a fragment of its pathway. Arrows are two-way because the pipeline did not curate directions.

- H(+) + AMP + Holo-[carboxylase] <=> biotinyl-5'-AMP + Apo-[carboxylase] in the intracellular. Biotinyl-5'-AMP:apo-[carboxylase] ligase (AMP-forming) (EC 6.3.4.10, 6.3.4.11, 6.3.4.15, 6.3.4.9), encoded by HLCS. KEGG R05145.
- H(+) + ATP + biotin <=> diphosphate(3-) + biotinyl-5'-AMP in the intracellular. biotin:CoA ligase (AMP-forming) (EC 6.2.1.11, 6.3.4.10, 6.3.4.11, 6.3.4.15, 6.3.4.9), encoded by HLCS. KEGG R01074.
- CO(2) + holo-[acyl-carrier protein] + 3-Ketopimeloyl-[acp] methyl ester <=> carboxyacetyl-[acyl-carrier protein] + Glutaryl-[acp] methyl ester in the intracellular. glutaryl-[acp]-methyl-ester:malonyl-[acyl-carrier protein] C-acyltransferase (decarboxylating) (EC 2.3.1.179, 2.3.1.41), encoded by OXSM. KEGG R10119.
- CO(2) + holo-[acyl-carrier protein] + 3-Ketoglutaryl-[acp] methyl ester <=> carboxyacetyl-[acyl-carrier protein] + Malonyl-[acp] methyl ester in the intracellular. malonyl-[acyl-carrier protein]-methyl-ester:malonyl-[acyl-carrier protein] C-acyltransferase (EC 2.3.1.179, 2.3.1.41), encoded by OXSM. KEGG R10115.
- H2O + Biocytin <=> biotin + L-lysinium(1+) in the intracellular. N6-D-Biotinyl-L-lysine amidohydrolase (EC 3.5.1.12), encoded by BTD. KEGG R01077.

Genes: HLCS, OXSM, BTD